A KEGG organism pathway
Organism: Moraxella canis (Prokaryotes > Bacteria > other Gammaproteobacteria > Moraxella)
Derived from the reference map by orthology, which does not show that the pathway is active here.
Only part of this genome's gene assignments is listed here.

Reaction sequence 1
(1) L-Serine => O-Acetyl-L-serine. L-Serine + Acetyl-CoA <=> O-Acetyl-L-serine + CoA (R00586, EC 2.3.1.30). Catalysed by serine O-acetyltransferase: cysE (U0021_01350).
(2) O-Acetyl-L-serine + Hydrogen sulfide => L-Cysteine. O-Acetyl-L-serine + Hydrogen sulfide <=> L-Cysteine + Acetate (R00897, EC 2.5.1.47). Catalysed by cysteine synthase: cysK (U0021_04550).

Further reactions
  Sulfate <=> Adenylyl sulfate. ATP + Sulfate <=> Diphosphate + Adenylyl sulfate (R00529, EC 2.7.7.4). Catalysed by sulfate adenylyltransferase subunit 2: cysD (U0021_05420).

Other genes on the map
  cysT (U0021_00440): sulfate/thiosulfate transport system permease protein [K02046]

The pathway described above: Sulfur metabolism - Moraxella canis
KEGG pathway mcah00920
Class: Metabolism > Energy metabolism

Sulfur is an essential element for life and the metabolism of organic sulfur compounds plays an important role in the global sulfur cycle. Sulfur occurs in various oxidation states ranging from +6 in sulfate to -2 in sulfide (H2S). Sulfate reduction can occur in both an energy consuming assimilatory pathway and an energy producing dissimilatory pathway. The assimilatory pathway, which is found in a wide range of organisms, produces reduced sulfur compounds for the biosynthesis of S-containing amino acids and does not lead to direct excretion of sulfide. In the dissimilatory pathway, which is restricted to obligatory anaerobic bacterial and archaeal lineages, sulfate (or sulfur) is the terminal electron acceptor of the respiratory chain producing large quantities of inorganic sulfide. Both pathways start from the activation of sulfate by reaction with ATP to form adenylyl sulfate (APS). In the assimilatory pathway APS is converted to 3'-phosphoadenylyl sulfate (PAPS) and then reduced to sulfite, and sulfite is further reduced to sulfide by the assimilatory sulfite reductase. In the dissimilatory pathway APS is directly reduced to sulfite, and sulfite is further reduced to sulfide by the dissimilatory sulfite reductase. The capacity for oxidation of sulfur is quite widespread among bacteria and archaea, comprising phototrophs and chemolithoautotrophs. The SOX (sulfur-oxidation) system is a well-known sulfur oxidation pathway and is found in both photosynthetic and non-photosynthetic sulfur-oxidizing bacteria. Green sulfur bacteria and purple sulfur bacteria carry out anoxygenic photosynthesis with reduced sulfur compounds such as sulfide and elemental sulfur, as well as thiosulfate (in some species with the SOX system), as the electron donor for photoautotrophic growth. In some chemolithoautotrophic sulfur oxidizers (such as Thiobacillus denitrificans), it has been suggested that dissimilatory sulfur reduction enzymes operate in the reverse direction, forming a sulfur oxidation pathway from sulfite to APS and then to sulfate.

Modules complete in this genome
  Cysteine biosynthesis, serine => cysteine (M00021)
